AGORA2 Olsenella uli DSM 7084: Terpenoid backbone biosynthesis
Organism: Olsenella uli DSM 7084
14 reactions and 8 genes.
Reactions are grouped by the subsystem they have in other AGORA2 strains.

reaction | equation | compartment | EC | gene rule | PMID
DXPS: 1-deoxy-D-xylulose 5-phosphate synthase | Glyceraldehyde 3-phosphate + H+ + Pyruvate -> CO2 + 1-deoxy-D-xylulose 5-phosphate | cytoplasm | 4.1.3.37 | 633147.4.807.peg | -
DXPRIr: 1-deoxy-D-xylulose reductoisomerase, reversible | 1-deoxy-D-xylulose 5-phosphate + H+ + NADPH <-> 2-C-methyl-D-erythritol 4-phosphate + NADP+ | cytoplasm | 1.1.1.267 | g.2670.peg.1626 | -
MEPCT: 2-C-methyl-D-erythritol 4-phosphate cytidylyltransferase | 2-C-methyl-D-erythritol 4-phosphate + CTP + H+ -> 4-(cytidine 5-diphospho)-2-C-methyl-D-erythritol + Diphosphate | cytoplasm | 2.7.7.60 | g.2670.peg.325 | -
CDPMEK: 4-(cytidine 5-diphospho)-2-C-methyl-D-erythritol kinase | 4-(cytidine 5-diphospho)-2-C-methyl-D-erythritol + ATP -> 2-phospho-4-(cytidine 5-diphospho)-2-C-methyl-D-erythritol + ADP + H+ | cytoplasm | 2.7.1.148 | g.2670.peg.54 | -
MECDPS: 2-C-methyl-D-erythritol 2,4-cyclodiphosphate synthase | 2-phospho-4-(cytidine 5-diphospho)-2-C-methyl-D-erythritol -> 2-C-methyl-D-erythritol 2,4-cyclodiphosphate + CMP | cytoplasm | 4.6.1.12 | g.2670.peg.191 | -
MECDPDH2: 2C-methyl-D-erythritol 2,4 cyclodiphosphate dehydratase | 2-C-methyl-D-erythritol 2,4-cyclodiphosphate + NADH -> 1-hydroxy-2-methyl-2-(E)-butenyl 4-diphosphate + H2O + NAD+ | cytoplasm | 1.17.7.1 | g.2670.peg.1612 | -
DMPPS: 1-hydroxy-2-methyl-2-(E)-butenyl 4-diphosphate reductase (dmpp) | 1-hydroxy-2-methyl-2-(E)-butenyl 4-diphosphate + H+ + NADH -> Dimethylallyl diphosphate + H2O + NAD+ | cytoplasm | 1.17.1.2 | g.2670.peg.1705 | -
DMPPS2r: 4-hydroxy-3-methylbut-2-enyl diphosphate reductase (NADP), reversible | 1-hydroxy-2-methyl-2-(E)-butenyl 4-diphosphate + H+ + NADPH <-> Dimethylallyl diphosphate + H2O + NADP+ | cytoplasm | 1.17.1.2 | g.2670.peg.1705 | -
IPDPS: 1-hydroxy-2-methyl-2-(E)-butenyl 4-diphosphate reductase (ipdp) | 1-hydroxy-2-methyl-2-(E)-butenyl 4-diphosphate + H+ + NADH -> H2O + Isopentenyl diphosphate + NAD+ | cytoplasm | 1.17.1.2 | g.2670.peg.1705 | -
GGTT: geranylgeranyltranstransferase | 2-trans,6-trans,10-trans-geranylgeranyl diphosphate(3-) + Isopentenyl diphosphate -> all-trans-Pentaprenyl diphosphate + Diphosphate | cytoplasm | 2.5.1.81 | g.2670.peg.442 | -
PPTT: trans-pentaprenyltranstransferase | Isopentenyl diphosphate + all-trans-Pentaprenyl diphosphate -> all-trans-Hexaprenyl diphosphate + Diphosphate | cytoplasm | 2.5.1.90 | g.2670.peg.442 | -
HEXTT: trans-hexaprenyltranstransferase | all-trans-Hexaprenyl diphosphate + Isopentenyl diphosphate -> all-trans-Heptaprenyl diphosphate + Diphosphate | cytoplasm | 2.5.1.30 | g.2670.peg.442 | -
HETT: all-trans-Heptaprenyltransferase | all-trans-Heptaprenyl diphosphate + Isopentenyl diphosphate -> all-trans-Octaprenyl diphosphate + Diphosphate | cytoplasm | 2.5.1.90 | g.2670.peg.442 | -
IPDPS2: isopentenyl-diphosphateNAD(P)+ oxidoreductase | 1-hydroxy-2-methyl-2-(E)-butenyl 4-diphosphate + H+ + NADPH -> H2O + Isopentenyl diphosphate + NADP+ | cytoplasm | 1.17.1.2 | g.2670.peg.1705 | -

Genes: g.2670.peg.54, g.2670.peg.1705, g.2670.peg.1626, 633147.4.807.peg, g.2670.peg.442, g.2670.peg.1612, g.2670.peg.191, g.2670.peg.325